Pathway: Linoleic acid metabolism - Cryptomeria japonica (Japanese cedar)
KEGG pathway cjf00591
Organism: Cryptomeria japonica (Japanese cedar) (Eukaryotes > Plants > other Seed plants > Cypress family)
Derived from the reference map by orthology, which does not show that the pathway is active here.
Class: Metabolism > Lipid metabolism

Reactions:
  Phosphatidylcholine => Linoleate. Phosphatidylcholine + H2O <=> 1-Acyl-sn-glycero-3-phosphocholine + Linoleate (R07064, EC 3.1.1.4). Catalysed by secretory phospholipase A2: 131040403; TAG lipase / steryl ester hydrolase / phospholipase A2 / LPA acyltransferase: 131041366.
  Linoleate => 9(S)-HPODE. Linoleate + Oxygen <=> 9(S)-HPODE (R07057, EC 1.13.11.58). Catalysed by linoleate 9S-lipoxygenase: 131048245, 131048247, 131048249, 131048254, 131050772, 131051801, 131055840, 131073807, 131873607.
